D-galactose degradation I (Leloir pathway)

Organism: Spirodela polyrhiza
Source: SpirodelaCyc enzyme list, placed on PMN pathways by enzyme name (computationally predicted pathway/genome database)

Steps:
1. UDP-α-D-galactose <=> UDP-α-D-glucose (EC 5.1.3.2; UDPGLUCEPIM-RXN)
   enzyme: UDP-glucose 4-epimerase, encoded by SPIPO0G0072300, SPIPO18G0016400, SPIPO6G0027800, SPIPO6G0016800
   follows step 4
2. β-D-galactopyranose => α-D-galactopyranose (EC 5.1.3.3; ALDOSE1EPIM-RXN)
   enzyme: aldose 1-epimerase, encoded by SPIPO0G0024100, SPIPO15G0002900, SPIPO15G0003000
3. α-D-galactopyranose + ATP => H+ + α-D-galactose 1-phosphate + ADP (EC 2.7.1.6; GALACTOKIN-RXN)
   enzyme: galactokinase, encoded by SPIPO6G0027800
4. UDP-α-D-glucose + α-D-galactose 1-phosphate => UDP-α-D-galactose + α-D-glucopyranose 1-phosphate (EC 2.7.7.12; GALACTURIDYLYLTRANS-RXN)
   enzyme: UDP-glucose:alpha-D-galactose-1-phosphate uridylyltransferase, encoded by SPIPO24G0027600
   follows step 1
5. α-D-glucopyranose 1-phosphate <=> D-glucopyranose 6-phosphate (EC 5.4.2.2; PHOSPHOGLUCMUT-RXN)
   enzyme: phosphoglucomutase, encoded by SPIPO16G0055500, SPIPO17G0007000, SPIPO15G0034300

Genes (11): SPIPO0G0072300, SPIPO18G0016400, SPIPO6G0027800, SPIPO6G0016800, SPIPO0G0024100, SPIPO15G0002900, SPIPO15G0003000, SPIPO24G0027600, SPIPO16G0055500, SPIPO17G0007000, SPIPO15G0034300

Identifier: PWY-6317
Synonyms: Leloir pathway
Pathway class: Galactose Degradation
Linked pathways: β-D-galactopyranose -> lactose degradation III; α-D-glucopyranose 1-phosphate -> glucose and glucose-1-phosphate degradation; D-glucopyranose 6-phosphate -> glycolysis I (from glucose 6-phosphate)
Evidence in the reference record: experimental

Summary (from the reference record of this pathway):
Summary from MetaCyc: The enzymes of the Leloir pathway (here named galactose degradation I (Leloir pathway)) catalyze the conversion of D-galactose to the more metabolically versatile D-glucopyranose 6-phosphate. This pathway is required since galactose itself cannot be used for glycolysis directly. In most organisms five enzymes are required to catalyze this conversion: a galactose-1-epimerase, a galactokinase, a galactose-1-phosphate uridylyltransferase, a UDP-glucose 4-epimerase, and a β-phosphoglucomutase. Galactose-1-epimerase participates by producing the galactokinase substrate α-D-galactose from its β-anomer [PMID 8647345]. The only product of this pathway is β-D-glucose 6-phosphate. The other product, UDP-α-D-glucose, is consumed by galactose-1-phosphate uridylyltransferase, forming a cycle. The cycle requires an initial amount of UDP-α-D-glucose, which is produced by EC 2.7.7.9, UTP—glucose-1-phosphate uridylyltransferase. The only difference between this pathway and the one described in D-galactose degradation V (Leloir pathway) is at the end of the pathway. Here α-D-glucose 1-phosphate first mutarotates spontaneously to form β-D-glucose 1-phosphate, which is converted to β-D-glucose 6-phosphate by EC 5.4.2.6, β-phosphoglucomutase. In D-galactose degradation V (Leloir pathway) α-D-glucose 1-phosphate is converted directly to D-glucopyranose 6-phosphate by the action of EC 5.4.2.2, phosphoglucomutase (α-D-glucose-1,6-bisphosphate-dependent) or EC 5.4.2.5, phosphoglucomutase (glucose-cofactor).
